Organism: Macaca mulatta

Receptors in cell-cell communication lists:
1. FCGRT: listed by ConnectomeDB2025; inferred from the human pair; PMID 16605266
2. LRP2: listed by ConnectomeDB2025; inferred from the human pair; PMID 8898021

Ligand: ALB
Protein name: Albumin (Fragment)